Pyrimidine degradation in Leifsonia xyli sub cynodontis DSM 46306

Genome GCF_000470775.1 (Actinomycetota); 6 of 7 orthologous groups present.

- SsuD, Pyrimidine monooxygenase RutA (COG2141; EC 1.14.99.46): O159_RS10725 (WP_021755808.1, 339 aa), O159_RS12690 (WP_021756178.1, 398 aa)
  (1) uracil + FMNH2 + NADH + O2 = (Z)-3-ureidoacrylate + FMN + NAD(+) + H2O + H(+). (2) thymine + FMNH2 + NADH + O2 = (Z)-2-methylureidoacrylate + FMN + NAD(+) + H2O + H(+)
- PncA, Ureidoacrylate amidohydrolase (COG1335; EC 3.5.1.110): O159_RS09495 (WP_021755587.1, 183 aa)
  (1) (Z)-3-ureidoacrylate + H2O + H(+) = (Z)-3-aminoacrylate + NH4(+) + CO2. (2) (Z)-2-methylureidoacrylate + H2O + H(+) = (Z)-2-methylaminoacrylate + NH4(+) + CO2
- RidA, Enamine deaminase RidA (COG0251; EC 3.5.99.10): O159_RS00335 (WP_021753793.1, 134 aa), O159_RS10700 (WP_021755802.1, 156 aa)
  (1) 2-iminobutanoate + H2O = 2-oxobutanoate + NH4(+). (2) 2-iminopropanoate + H2O = pyruvate + NH4(+)
- NfnB, Malonic semialdehyde reductase (COG0778; EC 1.1.1.298): O159_RS03000 (WP_021754286.1, 183 aa), O159_RS12520 (WP_021756142.1, 197 aa)
  3-hydroxypropanoate + NADP(+) = 3-oxopropanoate + NADPH + H(+)
- YdfG, 3-hydroxy acid dehydrogenase (COG4221; 1.1.1.298;EC 1.1.1.381): O159_RS15875 (WP_236609466.1, 226 aa)
  3-hydroxypropanoate + NADP(+) = 3-oxopropanoate + NADPH + H(+); L-allo-threonine + NADP(+) = aminoacetone + CO2 + NADPH
- RutF, NADH-flavin reductase (COG1853; EC 1.5.1.42): O159_RS07355 (WP_021755131.1, 171 aa)
  FMNH2 + NAD(+) = FMN + NADH + 2 H(+)
Not found in this genome: UraA (COG2233)
